Organism: Oryza nivara. Proteins placed by automatic annotation (unreviewed entries).

Sub-pathway: myo-inositol from D-glucose 6-phosphate
Step 1 of 2: inositol-3-phosphate synthase (EC 5.5.1.4). Genes: ONIVA03G06440 (A0A0E0GHW9), ONIVA10G07170 (A0A0E0IR89)
  D-glucose 6-phosphate = 1D-myo-inositol 3-phosphate [RHEA:10716]
Step 2 of 2: inositol-phosphate phosphatase (EC 3.1.3.25). Genes: ONIVA02G05680 (A0A0E0G1Z9), ONIVA03G26110 (A0A0E0GQ62)
  a myo-inositol phosphate + H2O = myo-inositol + phosphate [RHEA:24056]

Pathway: myo-inositol biosynthesis (polyol metabolism) in Oryza nivara.
